One subsystem of Gut microbiome atlas model msp_0684, a genome-scale metabolic model of unclassified Muribaculaceae (metagenomic species pangenome msp_0684): 3 reactions.
The model file names no subsystems; reactions are grouped by the subsystem or pathway that their identifiers have in BiGG, VMH, KEGG or MetaCyc, so a group may be only a fragment of its pathway.

- Acyl-CoA + 1-Alkyl-sn-glycero-3-phosphate => CoA + 2-Acyl-1-alkyl-sn-glycero-3-phosphate in the cytosol. Acetyl-CoA:1-alkyl-sn-glycero-3-phosphate 2-O-acetyltransferase (EC 2.3.1.51), no gene assigned.
- H2O + Plasmenylethanolamine => Carboxylic acid + H+ + 1-Alkenylglycerophosphoethanolamine in the cytosol. Plasmenylethanolamine 2-acylhydrolase (EC 3.1.1.4), no gene assigned.
- H2O + 1-Radyl-2-acyl-sn-glycero-3-phosphocholine => Carboxylic acid + H+ + 1-Alkyl-sn-glycero-3-phosphocholine in the cytosol. Plasmanylcholine 2-acylhydrolase (EC 3.1.1.4), no gene assigned.

Subsystem: Ether lipid metabolism